Organism: Rattus norvegicus (translated from human by orthology)
Evidence: text mining, prediction, high-throughput screens or automatic expansion of pathway diagrams; not curated as such by hand

Text-mined or predicted regulation:
- Transcription factors without a cited paper, each regulates transcription of [this gene product]: A0A8I5ZMQ8, A6KC47, Egr1, Fos, Foxa1, Hnf4a, Prdm14, Tp53 [PAZAR, DoRothEA confidence D]; A0A8I5ZMT2, A6HID6, A6HIJ2, A6HJ62, A6I0N3, A6ILF7, A6KCI3, Atf2, Atf7, Bcl6, Cebpb, Cebpd, Crem, E2f6, Eomes, Foxk2, Foxo1, Foxp1, Foxp2, Gata1, Hmbox1, Kmt2a, Mafg, Max, Mef2a, Meis2, Mynn, Myod1, Neurod1, Nfe2, Nfkb1, Nfkb2, Nr4a1, Pknox1, Pou4f2, Q6MG87, Rara, Rela, Relb, Runx2, Smad4, Smad5, Sox10, Stat5b, Tbp, Tcf12, Tcf7, Tead4, [this gene product], Zfp318, Znf740 [ReMap, DoRothEA confidence D]; A6IHU9, Gata2, Runx1, Tal1 [PAZAR, ReMap, DoRothEA confidence B]; B0BMU5 [JASPAR, ReMap, DoRothEA confidence C]; Fli1, Ikzf1, Sox6 [ARACNe-GTEx, ReMap, DoRothEA confidence C]; Gata3, Smad3 [IntAct, DoRothEA confidence D]; Irf2 [HOCOMOCO, ReMap, DoRothEA confidence C]; Mitf [ARACNe-GTEx, PAZAR, ReMap, DoRothEA confidence B]; Nrf1, Nrif1 [ENCODE-proximal]; Spi1 [ARACNe-GTEx, HOCOMOCO, ReMap, DoRothEA confidence B]

Target: Zeb2
Identifier: E9PTC3